Organism: Alcaligenes pakistanensis. Proteins placed by automatic annotation (unreviewed entries).

Sub-pathway: hydrogen sulfide from sulfite (NADPH route)
Step 1 of 1: assimilatory sulfite reductase (NADPH) (EC 1.8.1.2). Genes: cysJ (GCM10010096_30850, A0A8H9ILJ7), cysI (GCM10010096_30860, A0A8H9IRC3)
  hydrogen sulfide + 3 NADP(+) + 3 H2O = sulfite + 3 NADPH + 4 H(+) [RHEA:13801]

Pathway: hydrogen sulfide biosynthesis (sulfur metabolism) in Alcaligenes pakistanensis.
